Organism: Miscanthus sinensis
Source: MapMan bin assignment (PLAZA 5.0)

Genes assigned to this bin (2):
- Misin06G004400
- Misin05G014800

MapMan bin: RNA processing > pre-mRNA splicing > U12-type-intron-specific minor spliceosome > U11 small nuclear ribonucleoprotein particle (snRNP) > protein factor (U11-59K)
Identifier: 16.2.4.1.3
Parent bin: RNA processing > pre-mRNA splicing > U12-type-intron-specific minor spliceosome > U11 small nuclear ribonucleoprotein particle (snRNP)
